Organism: Melghirimyces profundicolus. Proteins placed by automatic annotation (unreviewed entries).

Sub-pathway: D-glyceraldehyde 3-phosphate and glycerone phosphate from D-glucose
Step 2 of 4: glucose-6-phosphate isomerase (EC 5.3.1.9). Genes: pgi (C8P63_13717, A0A2T6B2R6), C8P63_103201 (A0A2T6C7Y5), C8P63_103202 (A0A2T6C816)
  alpha-D-glucose 6-phosphate = beta-D-fructose 6-phosphate [RHEA:11816]
Step 3 of 4: 6-phosphofructokinase (EC 2.7.1.11). Genes: pfkA (C8P63_10476, A0A2T6C4L2)
  beta-D-fructose 6-phosphate + ATP = beta-D-fructose 1,6-bisphosphate + ADP + H(+) [RHEA:16109]

Sub-pathway: D-glyceraldehyde 3-phosphate from glycerone phosphate
Step 1 of 1: triose-phosphate isomerase (EC 5.3.1.1). Genes: tpiA (C8P63_11142, A0A2T6BU43)
  D-glyceraldehyde 3-phosphate = dihydroxyacetone phosphate [RHEA:18585]

Sub-pathway: pyruvate from D-glyceraldehyde 3-phosphate
Step 2 of 5: phosphoglycerate kinase (EC 2.7.2.3). Genes: pgk (C8P63_11143, A0A2T6BU67)
  (2R)-3-phosphoglycerate + ATP = (2R)-3-phospho-glyceroyl phosphate + ADP [RHEA:14801]
Step 3 of 5: phosphoglycerate mutase (2,3-diphosphoglycerate-dependent) (EC 5.4.2.11); phosphoglycerate mutase (2,3-diphosphoglycerate-independent) (EC 5.4.2.12). Genes: gpmI (C8P63_11141, A0A2T6BUF9)
  (2R)-2-phosphoglycerate = (2R)-3-phosphoglycerate [RHEA:15901]
Step 4 of 5: phosphopyruvate hydratase (EC 4.2.1.11). Genes: eno (C8P63_11140, A0A2T6BU97)
  (2R)-2-phosphoglycerate = phosphoenolpyruvate + H2O [RHEA:10164]
Step 5 of 5: pyruvate kinase (EC 2.7.1.40). Genes: C8P63_10475 (A0A2T6C4H5)
  pyruvate + ATP = phosphoenolpyruvate + ADP + H(+) [RHEA:18157]

Pathway: glycolysis (carbohydrate degradation) in Melghirimyces profundicolus.
